# External stimuli response > temperature > Hsp (heat-shock-responsive protein) families > Hsp90 family > P23 Hsp90-co-chaperone

Organism: Ostreococcus lucimarinus
Source: MapMan bin assignment (Mercator4 X4, Ensembl Plants 39)

Genes assigned to this bin (1):
- OSTLU_8480 (hypothetical protein)

Identifier: 26.3.2.2.2
Parent bin: External stimuli response > temperature > Hsp (heat-shock-responsive protein) families > Hsp90 family
